Oribacterium_sp._NK2B42_[OrispNK2B42_FD]-draft (thh32/MiMiC2): (S)-propane-1,2-diol degradation
Organism: Oribacterium sp. NK2B42
20 reactions and 3 genes.

1. Ethanol:NAD+ oxidoreductase, EC 1.1.1.1
   NAD + Ethanol ⇌ H+ + NADH + Acetaldehyde  (cytosol)
   Genes: scaffold00024_26305_25106
   KEGG R00754; MetaNetX MNXR95725

2. Glycerol:NAD+ oxidoreductase, EC 1.1.1.1
   NAD + Glycerol ⇌ H+ + NADH + D-Glyceraldehyde  (cytosol)
   Genes: scaffold00024_26305_25106
   KEGG R01036; MetaNetX MNXR95709

3. Retinol:NAD+ oxidoreductase, EC 1.1.1.1
   NAD + Retinol ⇌ H+ + NADH + Retinal  (cytosol)
   Genes: scaffold00024_26305_25106
   KEGG R02124; MetaNetX MNXR103439

4. Propane-1,3-diol:NAD+ 1-oxidoreductase, EC 1.1.1.202
   H+ + NADH + Propanal ⇌ NAD + Optal  (cytosol)
   Genes: scaffold00006_28590_29630 or scaffold00024_26305_25106
   KEGG R02377; MetaNetX MNXR95727

5. Phenylethylalcohol:NAD+ oxidoreductase, EC 1.1.1.1
   NAD + 2-phenylethanol ⇌ H+ + NADH + alpha-Tolualdehyde  (cytosol)
   Genes: scaffold00024_26305_25106
   KEGG R02611; MetaNetX MNXR95722

6. ATP:branched-chain-fatty-acid 1-phosphotransferase, EC 2.7.2.7, 2.7.2.1, 2.7.2.15, 2.7.2.14
   H+ + ATP + Isobutyrate ⇌ ADP + 2-Methylpropionyl phosphate  (cytosol)
   Genes: scaffold00007_44187_45380
   KEGG R04002; MetaNetX MNXR108581

7. 4-Hydroxyphenylethanol:NAD+ oxidoreductase, EC 1.1.1.1
   NAD + Tyrosol ⇌ H+ + NADH + 4-Hydroxyphenylacetaldehyde  (cytosol)
   Genes: scaffold00024_26305_25106
   KEGG R04304; MetaNetX MNXR108795

8. rxn03282, EC 1.1.1.1
   NAD + 5beta-Cholestane-3alpha,7alpha,26-triol ⇌ H+ + NADH + 3alpha,7alpha-Dihydroxy-5beta-cholestan-26-al  (cytosol)
   Genes: scaffold00024_26305_25106
   KEGG R04805; MetaNetX MNXR109129

9. 3,4-Dihydroxyphenylethyleneglycol:NAD+ oxidoreductase, EC 1.1.1.1
   NAD + 3,4-Dihydroxyphenylethyleneglycol ⇌ H+ + NADH + 3,4-Dihydroxymandelaldehyde  (cytosol)
   Genes: scaffold00024_26305_25106
   KEGG R04880; MetaNetX MNXR94833

10. 3-Methylbutanol:NAD(P) oxidoreductase, EC 1.1.1.1
   NAD + Isoamyl alcohol ⇌ H+ + NADH + 3-Methylbutanal  (cytosol)
   Genes: scaffold00024_26305_25106
   MetaNetX MNXR95720

11. 1-hydroxymethylnaphthalene:NAD+ oxidoreductase, EC 1.1.1.1
   NAD + 1-Naphthalenemethanol ⇌ H+ + NADH + 1-Naphthaldehyde  (cytosol)
   Genes: scaffold00024_26305_25106
   KEGG R06917; MetaNetX MNXR110642

12. (2-naphthyl)methanol:NAD+ oxidoreductase, EC 1.1.1.1
   NAD + (2-Naphthyl)methanol ⇌ H+ + NADH + 2-Naphthaldehyde  (cytosol)
   Genes: scaffold00024_26305_25106
   KEGG R06927; MetaNetX MNXR110652

13. Trichloroethanol:NAD+ oxidoreductase, EC 1.1.1.1
   H+ + NADH + Chloral hydrate → H2O + NAD + Trichloroethanol  (cytosol)
   Genes: scaffold00024_26305_25106
   KEGG R07105; MetaNetX MNXR110813

14. choline dehydrogenase, EC 1.1.1.1
   NAD + Choline → H+ + NADH + Betaine aldehyde  (cytosol)
   Genes: scaffold00024_26305_25106
   KEGG R08557; MetaNetX MNXR96697

15. rxn12191, EC 1.1.1.1
   NADP + Choline ⇌ H+ + NADPH + Betaine aldehyde  (cytosol)
   Genes: scaffold00024_26305_25106
   KEGG R08558; MetaNetX MNXR112092

16. alcophosphamide:NAD+ oxidoreductase, EC 1.1.1.1
   H+ + NADH + Aldophosphamide ⇌ NAD + Alcophosphamide  (cytosol)
   Genes: scaffold00024_26305_25106
   KEGG R08281; MetaNetX MNXR111836

17. 2-phenyl-1,3-propanediol monocarbamate:NAD+ oxidoreductase, EC 1.1.1.1
   NAD + 2-Phenyl-1,3-propanediol monocarbamate ⇌ H+ + NADH + 3-Carbamoyl-2-phenylpropionaldehyde  (cytosol)
   Genes: scaffold00024_26305_25106
   KEGG R08306; MetaNetX MNXR111858

18. 4-hydroxy-5-phenyltetrahydro-1,3-oxazin-2-one:NAD+ oxidoreductase, EC 1.1.1.1
   NAD + 4-Hydroxy-5-phenyltetrahydro-1,3-oxazin-2-one ⇌ H+ + NADH + 5-Phenyl-1,3-oxazinane-2,4-dione  (cytosol)
   Genes: scaffold00024_26305_25106
   KEGG R08310; MetaNetX MNXR111862

19. trans-3-Chloro-2-propene-1-ol:NAD+ oxidoreductase, EC 1.1.1.1
   NAD + trans-3-Chloro-2-propene-1-ol ⇌ H+ + NADH + 3-Chloroallyl aldehyde  (cytosol)
   Genes: scaffold00024_26305_25106
   KEGG R05233; MetaNetX MNXR109409

20. cis-3-Chloro-2-propene-1-ol:NAD+ oxidoreductase, EC 1.1.1.1
   NAD + cis-3-Chloro-2-propene-1-ol ⇌ H+ + NADH + cis-3-Chloroallyl aldehyde  (cytosol)
   Genes: scaffold00024_26305_25106
   KEGG R05234; MetaNetX MNXR109410

Genes: scaffold00024_26305_25106, scaffold00006_28590_29630, scaffold00007_44187_45380